Downregulation of ERBB4 signaling

Organism: Xenopus tropicalis
Source: Reactome R-XTR-1253288

Inferred computationally, by protein orthology, from the curated human pathway; names of forms and residue numbers follow that pathway's proteins.

Parent pathway: Signaling by ERBB4

Steps, following the curated links (steps without a link are placed after those that make their inputs):

1. ERBB4 binds WWP1/ITCH ubiquitin ligases
Equation: WWP1/ITCH [cytosol] + ERBB4/ERBB4m80/ERBB4s80 [cytosol] -> ERBB4/m80/s80:WWP1/ITCH [plasma membrane]
Where:
  WWP1/ITCH = any of WWP1, ITCH
  ERBB4/ERBB4m80/ERBB4s80 = any of HER4, ERBB4m80, E4ICD
  HER4 = any of HER4 CYT-1 isoforms, ERBB4 JM-A CYT-2 isoform (erbb4)
  HER4 CYT-1 isoforms = any of ERBB4 JM-A CYT-1 isoform (erbb4), ERBB4 JM-B CYT-1 isoform (erbb4)
  ERBB4m80 = any of ERBB4jmAcyt1m80 dimer, ERBB4jmAcyt2m80 dimer
  ERBB4jmAcyt1m80 dimer = complex of 2 phospho-ERBB4jmAcyt1m80 (erbb4)
  phospho-ERBB4jmAcyt1m80 (erbb4): with O4'-phospho-L-tyrosine at 1056, O4'-phospho-L-tyrosine at 1188, O4'-phospho-L-tyrosine at 1242
  ERBB4jmAcyt2m80 dimer = complex of 2 phospho-ERBB4jmAcyt2m80 (erbb4)
  phospho-ERBB4jmAcyt2m80 (erbb4): with O4'-phospho-L-tyrosine at 1172, O4'-phospho-L-tyrosine at 1226
  E4ICD = any of ERBB4jmAcyt1s80 dimer, ERBB4jmAcyt2s80 dimer
  ERBB4jmAcyt1s80 dimer = complex of 2 phospho-ERBB4jmAcyt1s80 (erbb4)
  phospho-ERBB4jmAcyt1s80 (erbb4): with O4'-phospho-L-tyrosine at 1056, O4'-phospho-L-tyrosine at 1188, O4'-phospho-L-tyrosine at 1242
  ERBB4jmAcyt2s80 dimer = complex of 2 phospho-ERBB4jmAcyt2s80 (erbb4)
  phospho-ERBB4jmAcyt2s80 (erbb4): with O4'-phospho-L-tyrosine at 1172, O4'-phospho-L-tyrosine at 1226
  ERBB4/m80/s80:WWP1/ITCH = complex of WWP1/ITCH, ERBB4/ERBB4m80/ERBB4s80
PMID: 17463226, 19047365
Followed by: step 2

2. ERBB4 ubiquitination by WWP1/ITCH
Equation: ERBB4/m80/s80:WWP1/ITCH [plasma membrane] + ubiquitin [cytosol] -> Ub-ERBB4:WWP1/ITCH [plasma membrane]
Catalysed by: ERBB4/m80/s80:WWP1/ITCH [plasma membrane], ubiquitin-protein transferase activity (EC 6.3.2.19)
Where:
  ubiquitin = any of rps27a(1-76), ubc, uba52
  Ub-ERBB4:WWP1/ITCH = complex of WWP1/ITCH, ERBB4/ERBB4m80/ERBB4s80, ubiquitin
PMID: 17463226, 19047365

3. ERBB4s80 binds to SRC
Equation: E4ICD [cytosol] + phospho-MyrG-p-Y419-SRC (src) [plasma membrane] -> ERBB4s80:MyrG-p-Y419-SRC [plasma membrane]
Where:
  phospho-MyrG-p-Y419-SRC (src): with N-myristoylglycine at 2, O4'-phospho-L-tyrosine at 419
  ERBB4s80:MyrG-p-Y419-SRC = complex of E4ICD, phospho-MyrG-p-Y419-SRC (src)
PMID: 23230144

Members (7): erbb4, itch, rps27a, src, uba52, ubc, wwp1